Betaine biosynthesis via choline pathway in Drechmeria coniospora

Class: Amine and polyamine biosynthesis. Proteins placed by automatic annotation (unreviewed entries).

Sub-pathway: betaine aldehyde from choline (monooxygenase route)
Step 1 of 1: choline monooxygenase (EC 1.14.15.7). Genes: DCS_04404 (A0A151GJV8)
  choline + 2 reduced [2Fe-2S]-[ferredoxin] + O2 + 2 H(+) = betaine aldehyde hydrate + 2 oxidized [2Fe-2S]-[ferredoxin] + H2O [RHEA:17769]
